gibberellin biosynthesis III (early C-13 hydroxylation)

Organism: Brassica rapa ssp. Pekinensis
Source: ChinesecabbageCyc enzyme list, placed on PMN pathways by enzyme name (computationally predicted pathway/genome database)

Identifier: PWY-5035
Pathway class: Gibberellin biosynthesis
Linked pathways: gibberellin A12 -> GA12 biosynthesis
Evidence in the reference record: experimental

Summary (from the reference record of this pathway):
General Information: At the time of this review, 136 fully characterized gibberellins (starting with GA1 [PMID 5638147]) have been identified in more than a hundred vascular plant species, seven bacteria and seven fungi [PMID 11986764]. Of these gibberellins only a few have biological activity. Many of the GAs identified early in the history of the discovery of these hormones are the ones which possess the highest biological activity. These include GA1, GA3, GA4, GA5, GA6 and GA7. GA1 is the most active GA for stem elongation in Zea mays and Pisum sativum, while GA4 is the most active GA in Cucurbitaceae and in Arabidopsis thaliana. GA3 (gibberellic acid), on the other hand, has been identified in more than 40 plants and is the major GA in the fungus Gibberella fujikuroi. GA3 is used commercially to promote seed germination, stem elongation and fruit growth. In Lolium, GA5 and GA6 have been shown to enhance flowering, whilst GA1 and GA4 enhanced stem elongation [PMID 12475622]. Gibberellins are diterpenes which, in higher plants, are synthesized in the plastids from glyceraldehyde-3-phosphate and pyruvate via the isopentenyl diphosphate (IPP). They all have either 19 or 20 carbon units grouped into either four or five ring systems (see C20 skeleton and C19 skeleton, respectively). The fifth ring is a lactone ring. GAs containing a tetracyclic ent-gibberellane structure (C20 skeleton) are called C20-GAs, whereas GAs containing a pentacyclic 20-nor-ent-gibberellane structure (C19 skeleton) are called C19-GAs. C20-GAs do not usually have biological activity but can be metabolized to active C19-GAs (note that not all C19-GAs are bioactive). Gibberellins are believed to be synthesized in young tissues of the shoot and also the developing seed. It is uncertain whether young root tissues also produce gibberellins. There is also some evidence that leaves may be the source of some biosynthesis.Active gibberellins show many physiological effects, each depending on the type of gibberellin present as well as the species of plant. Some of the physiological processes stimulated by gibberellins are: i) stimulation of stem elongation by stimulating cell division and elongation, ii) stimulation of bolting/flowering in response to long days, iii) interruption of seed dormancy in plants requiring stratification or light to induce germination, iv) stimulation of enzyme production (α-amylases) in germinating cereal grains for mobilization of seed reserves, v) induction of maleness in dioecious flowers (sex expression), vi) parthenocarpic (seedless) fruit development, and vii) delay of senescence in leaves and citrus fruits. Certain commercial chemicals which are used to stunt growth do so in part because they block the synthesis of gibberellins. Some of these chemicals are phosphon D, amo-1618, cycocel, ancymidol and paclobutrazol (more inhibitors of GA biosynthesis can be found in ). During active growth, the plant will maintain gibberellin homeostasis by metabolizing most gibberellins by rapid hydroxylation to inactive conjugates. Active gibberellin A3 is degraded much slower which helps to explain the symptoms observed in the disease bakanae caused by the rice pathogen Gibberella fujikuroi. This pathogen produces large amounts of GA3 which it secretes. Inactive conjugates might be stored or translocated via the phloem and xylem before their release (activation) at the proper time and in the proper tissue. This Pathway: GA12, the first true gibberellin is synthesized in plastids (see GA12 biosynthesis). It is then further oxidized in the cytosol to a wide range of gibberellins. Depending on the sequence of hydroxylation at the 3β- and 13-positions, parallel pathways branch from GA12 to the C19-GAs, the number and prevalence of these branch pathways varying from species to species. The presence of the early 13-hydroxylation branch pathway, a pathway originating from GA12 via GA53 and leading to the hydroxylated C19 GA1 has been demonstrated in many species including maize, rice, pea and Arabidopsis thaliana [PMID 10557253, 11117879, 9154988, 7630935]. Enzymes: The reactions of this pathway are catalyzed by 2-oxoglutarate-dependent dioxygenases. The first step of this pathway is performed by a gibberellin 13-hydroxylase which to date has not been identified in any of the plant species studied. This elusive enzyme allows for the conversion of GA12 to GA53. The following enzyme of this pathway, gibberellin 20-oxidase, catalyzes the removal of C-20, thereby forming the C19-skeleton in GA20. This enzyme performs the sequential oxidation of C-20 to the alcohol and aldehyde, followed by the removal of the C atom through formation of the 4, 10-lactone ring. The alcohol intermediate (GA44) must be in its open lactone form (free alcohol) to be catalyzed by the enzyme. It is however extracted from plants in its closed δ-lactone form (GIBBERELLIN-44) which is no longer oxidized by GA20-oxidases. Although it is not certain whether this form occurs naturally in planta or is an artifact of the extraction procedure, it is interesting to note that spinach cell-free extracts contain an enzyme able to catalyze the conversion of the δ-lactone form to its free alcohol form. Additional oxidation reactions leading to the formation of growth-active GAs such as GA1 are performed by gibberellin 3-oxidases which, depending on the species, are varyingly regiospecific.

Reactions in order:
1. gibberellin A12 + a reduced [NADPH-hemoprotein reductase] + dioxygen => gibberellin A53 + an oxidized [NADPH-hemoprotein reductase] + H2O (EC 1.14.14; RXN1F-143)
   enzyme: gibberellin C13 oxidase, encoded by BRAA06G033570.3.5C
2. gibberellin A53 + 2-oxoglutarate + dioxygen => gibberellin44 (open lactone form) + CO2 + succinate (EC 1.14.11; RXN1F-167)
   enzyme: (gibberellin-53), 2-oxoglutarate:oxygen oxidoreductase, encoded by BRAA03G053410.3.5C, BRAA04G000100.3.5C, BRAA10G030000.3.5C, BRAA10G010610.3.5C, BRAA06G026720.3.5C, BRAA01G014030.3.5C, BRAA01G016190.3.5C, BRAA02G002300.3.5C, BRAA08G006120.3.5C, BRAA02G016090.3.5C, BRAA03G002930.3.5C
3. gibberellin44 (open lactone form) + 2-oxoglutarate + dioxygen => H2O + gibberellin A19 + succinate + CO2 (EC 1.14.11.12; RXN1F-168)
   enzyme: (gibberellin-44), 2-oxoglutarate:oxygen oxidoreductase, encoded by BRAA03G053410.3.5C, BRAA04G000100.3.5C, BRAA10G030000.3.5C, BRAA10G010610.3.5C, BRAA06G026720.3.5C, BRAA01G014030.3.5C, BRAA01G016190.3.5C, BRAA02G002300.3.5C, BRAA08G006120.3.5C, BRAA02G016090.3.5C, BRAA03G002930.3.5C
4. gibberellin A19 + 2-oxoglutarate + dioxygen => H+ + gibberellin A20 + 2 CO2 + succinate (EC 1.14.11; RXN1F-169)
   enzyme: (gibberellin-19), 2-oxoglutarate:oxygen oxidoreductase, encoded by BRAA03G053410.3.5C, BRAA04G000100.3.5C, BRAA10G030000.3.5C, BRAA10G010610.3.5C, BRAA06G026720.3.5C, BRAA01G014030.3.5C, BRAA01G016190.3.5C, BRAA02G002300.3.5C, BRAA08G006120.3.5C, BRAA02G016090.3.5C, BRAA03G002930.3.5C
5. gibberellin A20 + 2-oxoglutarate + dioxygen => gibberellin A1 + succinate + CO2 (EC 1.14.11.15; RXN1F-170)
   no enzyme is linked to this step in the database
6. gibberellin A19 + 2-oxoglutarate + dioxygen => H+ + gibberellin A17 + succinate + CO2 (EC 1.14.11; RXN1F-101)
   no enzyme is linked to this step in the database
   follows step 3
7. H+ + gibberellin44 (open lactone form) + 2-oxoglutarate + dioxygen => gibberellin A38 + succinate + CO2 + H2O (EC 1.14.11; RXN-6524)
   no enzyme is linked to this step in the database
   follows step 2

Genes (12): BRAA06G033570.3.5C, BRAA03G053410.3.5C, BRAA04G000100.3.5C, BRAA10G030000.3.5C, BRAA10G010610.3.5C, BRAA06G026720.3.5C, BRAA01G014030.3.5C, BRAA01G016190.3.5C, BRAA02G002300.3.5C, BRAA08G006120.3.5C, BRAA02G016090.3.5C, BRAA03G002930.3.5C
